Organism: Arabidopsis thaliana
Source: MapMan bin assignment (MapMan store resource 532)

Ribonuclease activities (8):
RNEE/G, AT5G09840, RIF10, AT5G64710, AT5G14580, CSP41A, emb2746, CRB

Mitochondrial mRNA stabilisation (2):
AT1G52620, AT1G06710

Plastidial mRNA stabilisation (14):
- SVR7 (pentatricopeptide (PPR) repeat-containing protein)
- CP29 (chloroplast RNA-binding protein 29)
- HCF152 (Tetratricopeptide repeat (TPR)-like superfamily protein)
- CP33 (chloroplast RNA-binding protein 33)
- AT5G42310 (Pentatricopeptide repeat (PPR-like) superfamily protein)
- AT5G02860 (Pentatricopeptide repeat (PPR) superfamily protein)
- AT3G59040 (Tetratricopeptide repeat (TPR)-like superfamily protein)
- CP31B (chloroplast RNA-binding protein 31B)
- AT2G37220 (RNA-binding (RRM/RBD/RNP motifs) family protein)
- HCF107 (high chlorophyll fluorescent 107)
- AT2G18940 (Tetratricopeptide repeat (TPR)-like superfamily protein)
- AT2G35410 (RNA-binding (RRM/RBD/RNP motifs) family protein)
- RBP31 (31-kDa RNA binding protein)
- PDE338 (Nucleic acid-binding proteins superfamily)

MapMan bin: RNA processing > organelle machinery > RNA homeostasis
Identifier: 16.6.3
Parent bin: RNA processing > organelle machinery
Child terms with annotated genes: RNA processing > organelle machinery > RNA homeostasis > ribonuclease activities (8); RNA processing > organelle machinery > RNA homeostasis > mitochondrial mRNA stabilisation (2); RNA processing > organelle machinery > RNA homeostasis > plastidial mRNA stabilisation (14)
